# Ether lipid metabolism - Xanthomonas graminis
KEGG pathway xgm00565
Organism: Xanthomonas graminis (Prokaryotes > Bacteria > other Gammaproteobacteria > Xanthomonas)
Derived from the reference map by orthology, which does not show that the pathway is active here.
Only part of this genome's gene assignments is listed here.
Class: Metabolism > Lipid metabolism

Reactions:
- O-1-Alk-1-enyl-2-acyl-sn-glycero-3-phosphoethanolamine => 1-Alkenyl-2-acylglycerol. O-1-Alk-1-enyl-2-acyl-sn-glycero-3-phosphoethanolamine + H2O <=> 1-Alkenyl-2-acylglycerol + Ethanolamine phosphate (R07381, EC 3.1.4.3). Catalysed by phospholipase C: KFS84_15010.
